Gluconeogenesis in Paracoccus methylarcula

Class: Carbohydrate biosynthesis. Proteins placed by automatic annotation (unreviewed entries).

Member: glucose-6-phosphate isomerase (EC 5.3.1.9). Genes: pgi (A7A09_003995, A0A3R7LL58)
  alpha-D-glucose 6-phosphate = beta-D-fructose 6-phosphate [RHEA:11816]
Member: triose-phosphate isomerase (EC 5.3.1.1). Genes: tpiA (A7A09_014940, A0A3R7LJA0), A7A09_014400 (A0A422QV18)
  D-glyceraldehyde 3-phosphate = dihydroxyacetone phosphate [RHEA:18585]
Member: phosphoenolpyruvate carboxykinase (ATP) (EC 4.1.1.49). Genes: pckA (A7A09_002130, A0A3R7Q4J5)
  oxaloacetate + ATP = phosphoenolpyruvate + ADP + CO2 [RHEA:18617]
Member: pyruvate carboxylase (EC 6.4.1.1). Genes: pyc (A7A09_004735, A0A3R7LJ38)
  hydrogencarbonate + pyruvate + ATP = oxaloacetate + ADP + phosphate + H(+) [RHEA:20844]
